Pathway: Brassinosteroid biosynthesis - Ziziphus jujuba (Chinese jujube)
KEGG pathway zju00905
Organism: Ziziphus jujuba (Chinese jujube) (Eukaryotes > Plants > Eudicots > Buckthorn family)
The steps and any description are KEGG's general ones. This genome's genes are matched to them by orthology.
Class: Metabolism > Metabolism of terpenoids and polyketides

Castasterone biosynthesis, plants, campesterol => castasterone (module M00371, complete in this genome)
1. Campesterol => 22alpha-Hydroxy-campesterol. Campesterol + Oxygen + [Reduced NADPH---hemoprotein reductase] <=> 22alpha-Hydroxy-campesterol + [Oxidized NADPH---hemoprotein reductase] + H2O (R07445, EC 1.14.14.178). Catalysed by steroid 22S-hydroxylase: 107408382; steroid 22S-hydroxylase: 107415219, 107415245, 107416825.
2. 22alpha-Hydroxy-campesterol => (22S)-22-Hydroxycampest-4-en-3-one. 22alpha-Hydroxy-campesterol + [Reduced NADPH---hemoprotein reductase] + Oxygen <=> (22S)-22-Hydroxycampest-4-en-3-one + [Oxidized NADPH---hemoprotein reductase] + 2 H2O (R07446, EC 1.14.19.79). Catalysed by 3beta,22alpha-dihydroxysteroid 3-dehydrogenase: 107413844.
3. (22S)-22-Hydroxycampest-4-en-3-one => 22alpha-Hydroxy-5alpha-campestan-3-one. (22S)-22-Hydroxycampest-4-en-3-one + NADPH + H+ <=> 22alpha-Hydroxy-5alpha-campestan-3-one + NADP+ (R07447, EC 1.3.1.22). Catalysed by steroid 5-alpha-reductase: 107430719.
4. 22alpha-Hydroxy-5alpha-campestan-3-one => 3-Dehydro-6-deoxoteasterone. 22alpha-Hydroxy-5alpha-campestan-3-one + [Reduced NADPH---hemoprotein reductase] + Oxygen <=> 3-Dehydro-6-deoxoteasterone + [Oxidized NADPH---hemoprotein reductase] + H2O (R07791, EC 1.14.14.147). Catalysed by 3-epi-6-deoxocathasterone 23-monooxygenase: 107424559; 3-epi-6-deoxocathasterone 23-monooxygenase: 107403831.
5. 3-Dehydro-6-deoxoteasterone <=> 6-Deoxotyphasterol. Reaction R07473. No gene is listed for this step.
6. 6-Deoxotyphasterol => 6-Deoxocastasterone. 6-Deoxotyphasterol + NADPH + H+ + Oxygen <=> 6-Deoxocastasterone + NADP+ + H2O (R07474, EC 1.14.-.-). Catalysed by typhasterol/6-deoxotyphasterol 2alpha-hydroxylase: 107410145.
7. 6-Deoxocastasterone => 6alpha-Hydroxycastasterone. 6-Deoxocastasterone + Oxygen + [Reduced NADPH---hemoprotein reductase] <=> 6alpha-Hydroxycastasterone + H2O + [Oxidized NADPH---hemoprotein reductase] (R07450, EC 1.14.14.179). Catalysed by brassinosteroid 6-oxygenase: 125421869.
8. 6alpha-Hydroxycastasterone => Castasterone. 6alpha-Hydroxycastasterone + Oxygen + [Reduced NADPH---hemoprotein reductase] <=> Castasterone + 2 H2O + [Oxidized NADPH---hemoprotein reductase] (R07451, EC 1.14.14.179). Catalysed by brassinosteroid 6-oxygenase: 125421869.

Further reactions
* Campest-4-en-3-one => 5alpha-Campestan-3-one. Campest-4-en-3-one + NADPH + H+ <=> 5alpha-Campestan-3-one + NADP+ (R07429, EC 1.3.1.22). Catalysed by steroid 5-alpha-reductase: 107430719.
* 5alpha-Campestan-3-one => 22alpha-Hydroxy-5alpha-campestan-3-one. 5alpha-Campestan-3-one + Oxygen + [Reduced NADPH---hemoprotein reductase] <=> 22alpha-Hydroxy-5alpha-campestan-3-one + [Oxidized NADPH---hemoprotein reductase] + H2O (R07453, EC 1.14.14.178). Catalysed by steroid 22S-hydroxylase: 107408382; steroid 22S-hydroxylase: 107415219, 107415245, 107416825.
* 6-Deoxocathasterone => 6-Deoxoteasterone. 6-Deoxocathasterone + Oxygen <=> 6-Deoxoteasterone + H2O (R07448, EC 1.14.-.-). Catalysed by 3-epi-6-deoxocathasterone 23-monooxygenase: 107424559; 3-epi-6-deoxocathasterone 23-monooxygenase: 107403831.
* 3-Dehydro-6-deoxoteasterone => 3-Dehydroteasterone. 3-Dehydro-6-deoxoteasterone + 2 Oxygen + 2 [Reduced NADPH---hemoprotein reductase] <=> 3-Dehydroteasterone + 3 H2O + 2 [Oxidized NADPH---hemoprotein reductase] (R07457, EC 1.14.14.179). Catalysed by brassinosteroid 6-oxygenase: 125421869.
* Typhasterol => Castasterone. Typhasterol + NADPH + H+ + Oxygen <=> Castasterone + NADP+ + H2O (R07470, EC 1.14.-.-). Catalysed by typhasterol/6-deoxotyphasterol 2alpha-hydroxylase: 107410145.
* Brassinolide <=> 26-Hydroxybrassinolide (R09762, EC 1.14.-.-). Catalysed by PHYB activation tagged suppressor 1: 107432377.
* Castasterone <=> 26-Hydroxycastasterone (R09761, EC 1.14.-.-). Catalysed by PHYB activation tagged suppressor 1: 107432377.
* 6-Deoxoteasterone => Teasterone. 6-Deoxoteasterone + 2 Oxygen + 2 [Reduced NADPH---hemoprotein reductase] <=> Teasterone + 3 H2O + 2 [Oxidized NADPH---hemoprotein reductase] (R07455, EC 1.14.14.179). Catalysed by brassinosteroid 6-oxygenase: 125421869.
* 6-Deoxoteasterone <=> 3-Dehydro-6-deoxoteasterone. 6-Deoxoteasterone + [Reduced NADPH---hemoprotein reductase] + Oxygen <=> 3-Dehydro-6-deoxoteasterone + [Oxidized NADPH---hemoprotein reductase] + 2 H2O (R12965, EC 1.14.19.79). Catalysed by 3beta,22alpha-dihydroxysteroid 3-dehydrogenase: 107413844.
* 3-epi-6-Deoxocathasterone => 6-Deoxotyphasterol. 3-epi-6-Deoxocathasterone + [Reduced NADPH---hemoprotein reductase] + Oxygen <=> 6-Deoxotyphasterol + [Oxidized NADPH---hemoprotein reductase] + H2O (R07792, EC 1.14.14.147). Catalysed by 3-epi-6-deoxocathasterone 23-monooxygenase: 107424559; 3-epi-6-deoxocathasterone 23-monooxygenase: 107403831.
* 6-Deoxotyphasterol => Typhasterol. 6-Deoxotyphasterol + 2 Oxygen + 2 [Reduced NADPH---hemoprotein reductase] <=> Typhasterol + 3 H2O + 2 [Oxidized NADPH---hemoprotein reductase] (R07458, EC 1.14.14.179). Catalysed by brassinosteroid 6-oxygenase: 125421869.
* Campestanol => 6-Deoxocathasterone. Campestanol + Oxygen + [Reduced NADPH---hemoprotein reductase] <=> 6-Deoxocathasterone + [Oxidized NADPH---hemoprotein reductase] + H2O (R07454, EC 1.14.14.178). Catalysed by steroid 22S-hydroxylase: 107408382; steroid 22S-hydroxylase: 107415219, 107415245, 107416825.
* 6-Oxocampestanol => Cathasterone. 6-Oxocampestanol + Oxygen + NADPH <=> Cathasterone + NADP+ + H2O (R07430, EC 1.14.13.-). Catalysed by steroid 22S-hydroxylase: 107408382.
* Cathasterone => Teasterone. Cathasterone + Oxygen + Reduced acceptor <=> Teasterone + H2O + Acceptor (R07431, EC 1.14.-.-). Catalysed by 3-epi-6-deoxocathasterone 23-monooxygenase: 107424559; 3-epi-6-deoxocathasterone 23-monooxygenase: 107403831.
* Campest-4-en-3-one => (22S)-22-Hydroxycampest-4-en-3-one. Campest-4-en-3-one + Oxygen + [Reduced NADPH---hemoprotein reductase] <=> (22S)-22-Hydroxycampest-4-en-3-one + [Oxidized NADPH---hemoprotein reductase] + H2O (R07452, EC 1.14.14.178). Catalysed by steroid 22S-hydroxylase: 107408382; steroid 22S-hydroxylase: 107415219, 107415245, 107416825.
* (22S)-22-Hydroxycampest-4-en-3-one => (22R,23R)-22,23-Dihydroxy-campest-4-en-3-one. (22S)-22-Hydroxycampest-4-en-3-one + [Reduced NADPH---hemoprotein reductase] + Oxygen <=> (22R,23R)-22,23-Dihydroxy-campest-4-en-3-one + [Oxidized NADPH---hemoprotein reductase] + H2O (R07787, EC 1.14.14.147). Catalysed by 3-epi-6-deoxocathasterone 23-monooxygenase: 107424559; 3-epi-6-deoxocathasterone 23-monooxygenase: 107403831.
* 22alpha-Hydroxy-campesterol => (22R,23R)-22,23-Dihydroxycampesterol. 22alpha-Hydroxy-campesterol + [Reduced NADPH---hemoprotein reductase] + Oxygen <=> (22R,23R)-22,23-Dihydroxycampesterol + [Oxidized NADPH---hemoprotein reductase] + H2O (R07786, EC 1.14.14.147). Catalysed by 3-epi-6-deoxocathasterone 23-monooxygenase: 107424559; 3-epi-6-deoxocathasterone 23-monooxygenase: 107403831.

Modules complete in this genome
* Castasterone biosynthesis, plants, campesterol => castasterone (M00371)
